Arginine biosynthesis in Cytophaga hutchinsonii ATCC 33406

Genome GCF_000014145.1 (Bacteroidota); 9 of 12 orthologous groups present.

- ArgB, N-acetylglutamate kinase (COG0548; EC 2.7.2.8): CHU_RS15005 (WP_011586435.1, 264 aa)
  N-acetyl-L-glutamate + ATP = N-acetyl-L-glutamyl 5-phosphate + ADP
- ArgC, N-acetyl-gamma-glutamylphosphate reductase (COG0002; EC 1.2.1.38): CHU_RS14980 (WP_011586430.1, 324 aa)
  N-acetyl-L-glutamate 5-semialdehyde + phosphate + NADP(+) = N-acetyl-L-glutamyl 5-phosphate + NADPH + H(+)
- ArgD, Acetylornithine aminotransferase (COG4992; EC 2.6.1.11;EC 2.6.1.17): CHU_RS03195 (WP_011584050.1, 410 aa), CHU_RS07945 (WP_041932277.1, 391 aa), CHU_RS14990 (WP_011586432.1, 383 aa)
  N(2)-acetyl-L-ornithine + 2-oxoglutarate = N-acetyl-L-glutamate 5-semialdehyde + L-glutamate; N-succinyl-(2S,6S)-2,6-diaminopimelate + 2-oxoglutarate = (S)-2-succinylamino-6-oxoheptanedioate + L-glutamate
- ArgE, Acetylornithine deacetylase (COG0624; EC 3.5.1.16): CHU_RS15010 (WP_011586436.1, 354 aa), CHU_RS16890 (WP_011586817.1, 459 aa)
  N(2)-acetyl-L-ornithine + H2O = L-ornithine + acetate
- CarA, Carbamoylphosphate synthase small subunit (COG0505; EC 6.3.5.5): CHU_RS15235 (WP_011586483.1, 365 aa)
  hydrogencarbonate + L-glutamine + 2 ATP + H2O = carbamoyl phosphate + L-glutamate + 2 ADP + phosphate + 2 H(+)
- CarB, Carbamoylphosphate synthase large subunit (COG0458; EC 6.3.5.5): CHU_RS15955 (WP_011586628.1, 937 aa)
  hydrogencarbonate + L-glutamine + 2 ATP + H2O = carbamoyl phosphate + L-glutamate + 2 ADP + phosphate + 2 H(+)
- ArgF, Ornithine carbamoyltransferase (COG0078; EC 2.1.3.3): CHU_RS15000 (WP_011586434.1, 316 aa)
  carbamoyl phosphate + L-ornithine = L-citrulline + phosphate + H(+)
- ArgG, Argininosuccinate synthase (COG0137; EC 6.3.4.5): CHU_RS14975 (WP_011586429.1, 398 aa)
  L-citrulline + L-aspartate + ATP = 2-(N(omega)-L-arginino)succinate + AMP + diphosphate + H(+)
- ArgH, Argininosuccinate lyase (COG0165; EC 4.3.2.1): CHU_RS15015 (WP_011586437.1, 445 aa)
  2-(N(omega)-L-arginino)succinate = fumarate + L-arginine
Not found in this genome: ArgA (COG1246), ArgJ (COG1364), ArgD (COG0160)
